# Starch and sucrose metabolism - Thermotoga maritima MSB8
KEGG pathway tmi00500
Organism: Thermotoga maritima MSB8 (Prokaryotes > Bacteria > Thermotogota > Thermotoga)
Projected from a reference pathway through KEGG orthologs, so not all of it need apply to this organism.
Class: Metabolism > Carbohydrate metabolism

Glycogen biosynthesis, glucose-1P => glycogen/starch (module M00854, complete in this genome)
(1) D-Glucose 1-phosphate => UDP-glucose. Reaction R00289. No gene is listed for this step.
(2) UDP-glucose => Amylose. Reaction R00292. No gene is listed for this step.
(3) From the substrate of step 1: D-Glucose 1-phosphate => ADP-glucose. ATP + D-Glucose 1-phosphate <=> Diphosphate + ADP-glucose (R00948, EC 2.7.7.27). Catalysed by glucose-1-phosphate adenylyltransferase: THEMA_03525, THEMA_03530.
(4) ADP-glucose => Amylose. ADP-glucose + Amylose <=> ADP + Amylose (R02421, EC 2.4.1.21). Catalysed by starch synthase: THEMA_00160.
(5) Amylose <=> Starch (R02110, EC 2.4.1.18). Catalysed by 1,4-alpha-glucan branching enzyme: THEMA_07125.

Further reactions
Starch => D-Glucose 1-phosphate. Starch + Orthophosphate <=> Amylose + D-Glucose 1-phosphate (R02111, EC 2.4.1.1). Catalysed by glycogen phosphorylase: THEMA_08495; 4-alpha-glucanotransferase: THEMA_02895; pullulanase: THEMA_04980.
D-Glucose => D-Glucose 6-phosphate. ATP + D-Glucose <=> ADP + D-Glucose 6-phosphate (R00299, EC 2.7.1.2). Catalysed by glucokinase: THEMA_06955.
D-Glucose + ADP-glucose => alpha,alpha-Trehalose. ADP-glucose + D-Glucose <=> alpha,alpha-Trehalose + ADP (R08946, EC 2.4.1.245). Catalysed by trehalose synthase: THEMA_02770.
D-Glucose + UDP-glucose => alpha,alpha-Trehalose. UDP-glucose + D-Glucose <=> alpha,alpha-Trehalose + UDP (R11306, EC 2.4.1.245). Catalysed by trehalose synthase: THEMA_02770.
D-Glucose 6-phosphate <=> D-Fructose 6-phosphate (R00771, EC 5.3.1.9). Catalysed by glucose-6-phosphate isomerase: THEMA_07400.
Cellobiose => D-Glucose. Cellobiose + H2O <=> 2 D-Glucose (R00306, EC 3.2.1.21). Catalysed by beta-glucosidase: THEMA_04675; beta-glucosidase: THEMA_04935.
Cellobiose => D-Glucose 1-phosphate + D-Glucose. Cellobiose + Orthophosphate <=> D-Glucose 1-phosphate + D-Glucose (R00952, EC 2.4.1.20). Catalysed by cellobiose phosphorylase: THEMA_04930.
6-Phospho-beta-D-glucosyl-(1,4)-D-glucose => D-Glucose 6-phosphate + D-Glucose. 6-Phospho-beta-D-glucosyl-(1,4)-D-glucose + H2O <=> D-Glucose + D-Glucose 6-phosphate (R00839, EC 3.2.1.86). Catalysed by 6-phospho-beta-glucosidase: THEMA_07930.
Cellulose => Cellodextrin. Cellulose + H2O <=> Cellulose + Cellodextrin (R11307, EC 3.2.1.4). Catalysed by endoglucanase: THEMA_05475, THEMA_05480, THEMA_06670.
Cellodextrin => Cellobiose + D-Glucose. Cellodextrin + (n-2) H2O <=> (n-2) D-Glucose + Cellobiose (R02887, EC 3.2.1.21). Catalysed by beta-glucosidase: THEMA_04675; beta-glucosidase: THEMA_04935.
Cellodextrin <=> Cellobiose (R11308, EC 3.2.1.4). Catalysed by endoglucanase: THEMA_05475, THEMA_05480, THEMA_06670.
Starch <=> Dextrin + Maltose (R02112, EC 3.2.1.1, 3.2.1.133). Catalysed by alpha-amylase: THEMA_05005, THEMA_05995; cyclomaltodextrinase / maltogenic alpha-amylase / neopullulanase: THEMA_05025.
Maltose => D-Glucose + Amylose. Amylose + n D-Glucose <=> n Maltose (R05196, EC 2.4.1.25). Catalysed by 4-alpha-glucanotransferase: THEMA_02895.
Cyclomaltodextrin => Maltodextrin. Cyclomaltodextrin + H2O <=> Maltodextrin (R03122, EC 3.2.1.54). Catalysed by cyclomaltodextrinase / maltogenic alpha-amylase / neopullulanase: THEMA_05025.
Maltodextrin => Maltose. Maltodextrin + H2O <=> Maltose (R11262, EC 3.2.1.1, 3.2.1.133). Catalysed by alpha-amylase: THEMA_05005, THEMA_05995; cyclomaltodextrinase / maltogenic alpha-amylase / neopullulanase: THEMA_05025.
Sucrose => D-Glucose + D-Fructose. Sucrose + H2O <=> D-Fructose + D-Glucose (R00801, EC 3.2.1.26). Catalysed by beta-fructofuranosidase: THEMA_07250.
D-Fructose => D-Fructose 6-phosphate. ATP + D-Fructose <=> ADP + D-Fructose 6-phosphate (R00760, EC 2.7.1.4). Catalysed by fructokinase: THEMA_03245.
Sucrose 6-phosphate => D-Fructose + D-Glucose 6-phosphate. Sucrose 6-phosphate + H2O <=> D-Fructose + D-Glucose 6-phosphate (R03921, EC 3.2.1.26). Catalysed by beta-fructofuranosidase: THEMA_07250.
beta-D-Glucoside => D-Glucose. beta-D-Glucoside + H2O <=> D-Glucose + ROH (R03527, EC 3.2.1.21). Catalysed by beta-glucosidase: THEMA_04675; beta-glucosidase: THEMA_04935.

Modules complete in this genome
Glycogen biosynthesis, glucose-1P => glycogen/starch (M00854)
